Organism: Callithrix jacchus

Receptors in cell-cell communication lists:
DSC2: listed by ConnectomeDB2025; inferred from the human pair; PMID 27298358

Ligand: DSG1